A KEGG organism pathway
Organism: Mycolicibacterium grossiae (Prokaryotes > Bacteria > Actinomycetota > Mycolicibacterium)
Derived from the reference map by orthology, which does not show that the pathway is active here.

Reaction sequence 1
(1) Pyruvate + Thiamin diphosphate => 2-(alpha-Hydroxyethyl)thiamine diphosphate. Pyruvate + Thiamin diphosphate <=> 2-(alpha-Hydroxyethyl)thiamine diphosphate + CO2 (R00014, EC 1.2.4.1). Catalysed by pyruvate dehydrogenase E1 component: FZ046_12665, aceE (FZ046_22625).
(2) 2-(alpha-Hydroxyethyl)thiamine diphosphate + Enzyme N6-(lipoyl)lysine <=> [Dihydrolipoyllysine-residue acetyltransferase] S-acetyldihydrolipoyllysine + Thiamin diphosphate (R03270, EC 1.2.4.1). Catalysed by pyruvate dehydrogenase E1 component: FZ046_12665, aceE.
(3) [Dihydrolipoyllysine-residue acetyltransferase] S-acetyldihydrolipoyllysine <=> Acetyl-CoA + Enzyme N6-(dihydrolipoyl)lysine. Acetyl-CoA + Enzyme N6-(dihydrolipoyl)lysine <=> CoA + [Dihydrolipoyllysine-residue acetyltransferase] S-acetyldihydrolipoyllysine (R02569, EC 2.3.1.12). Catalysed by pyruvate dehydrogenase E2 component (dihydrolipoyllysine-residue acetyltransferase): sucB (FZ046_22350).
* Alternative to steps 1-3: Pyruvate => Acetyl-CoA. Pyruvate + CoA + NAD+ <=> Acetyl-CoA + CO2 + NADH + H+ (R00209, EC 1.2.1.104). Catalysed by pyruvate dehydrogenase E1 component: FZ046_12665, aceE; dihydrolipoyl dehydrogenase: lpdA (FZ046_09495); pyruvate dehydrogenase E2 component (dihydrolipoyllysine-residue acetyltransferase): sucB. Alternatively: 2 Reduced ferredoxin + Acetyl-CoA + CO2 + 2 H+ <=> 2 Oxidized ferredoxin + Pyruvate + CoA (R01196, EC 1.2.7.11). Catalysed by 2-oxoglutarate/2-oxoacid ferredoxin oxidoreductase subunit alpha: FZ046_23515; 2-oxoglutarate/2-oxoacid ferredoxin oxidoreductase subunit beta: FZ046_23510.
(4) Enzyme N6-(dihydrolipoyl)lysine <=> Enzyme N6-(lipoyl)lysine. Enzyme N6-(dihydrolipoyl)lysine + NAD+ <=> Enzyme N6-(lipoyl)lysine + NADH + H+ (R07618, EC 1.8.1.4). Catalysed by dihydrolipoyl dehydrogenase: lpdA.

Reaction sequence 2
(1) Acetyl-CoA <=> Acetyl phosphate. Acetyl-CoA + Orthophosphate <=> CoA + Acetyl phosphate (R00230, EC 2.3.1.8). Catalysed by phosphate acetyltransferase: FZ046_09110.
(2) Acetyl phosphate <=> Acetate. ATP + Acetate <=> ADP + Acetyl phosphate (R00315, EC 2.7.2.1). Catalysed by acetate kinase: FZ046_09115.

Reaction sequence 3 (genes listed for only part of it)
(1) Phosphoenolpyruvate => Oxaloacetate. Orthophosphate + Oxaloacetate <=> H2O + Phosphoenolpyruvate + CO2 (R00345, EC 4.1.1.31). Catalysed by phosphoenolpyruvate carboxylase: FZ046_18315.
(2) Oxaloacetate <=> (S)-Malate. Reaction R00343. No gene is listed for this step.
(3) (S)-Malate <=> Pyruvate + CO2. Reaction R00216. No gene is listed for this step.
(4) Pyruvate <=> Phosphoenolpyruvate. ATP + Pyruvate + Orthophosphate <=> AMP + Phosphoenolpyruvate + Diphosphate (R00206, EC 2.7.9.1). Catalysed by pyruvate, orthophosphate dikinase: FZ046_05535.

Further reactions
* Phosphoenolpyruvate => Pyruvate. ATP + Pyruvate <=> ADP + Phosphoenolpyruvate (R00200, EC 2.7.1.40). Catalysed by pyruvate kinase: pyk (FZ046_18925).
* Acetyl phosphate => Acetate. Acetyl phosphate + H2O <=> Acetate + Orthophosphate (R00317, EC 3.6.1.7). Catalysed by acylphosphatase: FZ046_15940.
* Acetate <=> Acetyl adenylate. ATP + Acetate <=> Diphosphate + Acetyl adenylate (R00316, EC 6.2.1.1). Catalysed by acetyl-CoA synthetase: FZ046_01405, acs (FZ046_03470).
* Acetyl adenylate <=> Acetyl-CoA. Acetyl adenylate + CoA <=> AMP + Acetyl-CoA (R00236, EC 6.2.1.1). Catalysed by acetyl-CoA synthetase: FZ046_01405, acs.
* Acetyl-CoA => Acetoacetyl-CoA. 2 Acetyl-CoA <=> CoA + Acetoacetyl-CoA (R00238, EC 2.3.1.9). Catalysed by acetyl-CoA C-acetyltransferase: FZ046_00555, FZ046_01745, FZ046_02545, FZ046_08020, FZ046_10350, FZ046_15170, FZ046_15200, FZ046_20000, FZ046_24170, FZ046_24995, FZ046_26570.
* Acetyl-CoA => (S)-Malate. (S)-Malate + CoA <=> Acetyl-CoA + H2O + Glyoxylate (R00472, EC 2.3.3.9). Catalysed by malate synthase: FZ046_19875.
* Pyruvate => Oxaloacetate. ATP + Pyruvate + HCO3- <=> ADP + Orthophosphate + Oxaloacetate (R00344, EC 6.4.1.1). Catalysed by pyruvate carboxylase: FZ046_15895, FZ046_24380.
* Pyruvate => Acetate. Pyruvate + Ubiquinone + H2O <=> Acetate + Ubiquinol + CO2 (R03145, EC 1.2.5.1). Catalysed by pyruvate dehydrogenase (quinone): FZ046_10395, poxB (FZ046_15265).
* Acetyl-CoA => Malonyl-CoA. ATP + Acetyl-CoA + HCO3- <=> ADP + Orthophosphate + Malonyl-CoA (R00742, EC 6.4.1.2). Catalysed by acetyl-CoA carboxylase biotin carboxyl carrier protein: FZ046_13455; acetyl-CoA/propionyl-CoA/long-chain acyl-CoA carboxylase, biotin carboxylase, biotin carboxyl carrier protein: FZ046_12980; acetyl-CoA/propionyl-CoA carboxylase carboxyl transferase subunit: FZ046_22655.
* Acetyl-CoA => alpha-Isopropylmalate. alpha-Isopropylmalate + CoA <=> Acetyl-CoA + 3-Methyl-2-oxobutanoic acid + H2O (R01213, EC 2.3.3.13). Catalysed by 2-isopropylmalate synthase: leuA (FZ046_03905).
* Phosphoenolpyruvate => Pyruvate. Nucleoside triphosphate + Pyruvate <=> NDP + Phosphoenolpyruvate (R02320, EC 2.7.1.40). Catalysed by pyruvate kinase: pyk.
* Oxaloacetate <=> Phosphoenolpyruvate. GTP + Oxaloacetate <=> GDP + Phosphoenolpyruvate + CO2 (R00431, EC 4.1.1.32). Catalysed by phosphoenolpyruvate carboxykinase (GTP): FZ046_05735.
* Oxaloacetate <=> Phosphoenolpyruvate. ITP + Oxaloacetate <=> IDP + Phosphoenolpyruvate + CO2 (R00726, EC 4.1.1.32). Catalysed by phosphoenolpyruvate carboxykinase (GTP): FZ046_05735.
* (S)-Malate <=> Fumarate. (S)-Malate <=> Fumarate + H2O (R01082, EC 4.2.1.2). Catalysed by fumarate hydratase, class II: fumC (FZ046_14375), FZ046_26435.
* (S)-Malate <=> Oxaloacetate. (S)-Malate + FAD <=> Oxaloacetate + FADH2 (R01257, EC 1.1.5.4). Catalysed by malate dehydrogenase (quinone): mqo (FZ046_16525).
* (S)-Lactate => Pyruvate. (S)-Lactate + 2 Ferricytochrome c <=> Pyruvate + 2 Ferrocytochrome c + 2 H+ (R00196, EC 1.1.2.3). Catalysed by L-lactate dehydrogenase (cytochrome): FZ046_20025.
* (S)-Lactate => Acetate. (S)-Lactate + Oxygen <=> Acetate + CO2 + H2O (R00319, EC 1.13.12.4). Catalysed by lactate 2-monooxygenase: FZ046_07485, FZ046_16250.
* Ethanol <=> Acetaldehyde. Ethanol + NADP+ <=> Acetaldehyde + NADPH + H+ (R00746, EC 1.1.1.2). Catalysed by alcohol dehydrogenase (NADP+): FZ046_15395.
* Acetaldehyde <=> Acetyl-CoA. Acetaldehyde + CoA + NAD+ <=> Acetyl-CoA + NADH + H+ (R00228, EC 1.2.1.10). Catalysed by acetaldehyde dehydrogenase: FZ046_02635, FZ046_24420.
* Acetaldehyde <=> Acetate. Acetaldehyde + NAD+ + H2O <=> Acetate + NADH + H+ (R00710, EC 1.2.1.3). Catalysed by aldehyde dehydrogenase (NAD+): FZ046_02225, FZ046_05590, FZ046_07960, FZ046_10785, FZ046_12870, FZ046_24185.
* Acetaldehyde <=> Acetate. Acetaldehyde + NADP+ + H2O <=> Acetate + NADPH + H+ (R00711, EC 1.2.1.-). Catalysed by aldehyde dehydrogenase: FZ046_11750.
* Ethanol <=> Acetaldehyde. Ethanol + NAD+ <=> Acetaldehyde + NADH + H+ (R00754, EC 1.1.1.1). Catalysed by alcohol dehydrogenase: FZ046_08955; S-(hydroxymethyl)glutathione dehydrogenase / alcohol dehydrogenase: FZ046_02260; alcohol dehydrogenase, propanol-preferring: FZ046_05140.
* (R)-S-Lactoylglutathione => (R)-Lactate. (R)-S-Lactoylglutathione + H2O <=> Glutathione + (R)-Lactate (R01736, EC 3.1.2.6). Catalysed by hydroxyacylglutathione hydrolase: FZ046_17825.

Compounds on the reference map, across all species
Pyruvate; Acetyl-CoA; Acetate; Oxaloacetate; Succinate; Formate; Thiamin diphosphate; Phosphoenolpyruvate; Malonyl-CoA; Acetaldehyde; Fumarate; (S)-Malate; (S)-Lactate; Acetyl phosphate; (R)-Lactate; Acetoacetyl-CoA; (S)-Lactaldehyde; Ethanol; Methylglyoxal; (R)-Lactaldehyde; (R)-2-Hydroxybutane-1,2,4-tricarboxylate; (R)-2-Ethylmalate; alpha-Isopropylmalate; Acetylenedicarboxylate; (R)-S-Lactoylglutathione; 2-Hydroxyethylenedicarboxylate; 2-(alpha-Hydroxyethyl)thiamine diphosphate; Acetyl adenylate; 2-Propylmalate; Enzyme N6-(lipoyl)lysine; Enzyme N6-(dihydrolipoyl)lysine; [Dihydrolipoyllysine-residue acetyltransferase] S-acetyldihydrolipoyllysine

This pathway is Pyruvate metabolism - Mycolicibacterium grossiae.
KEGG pathway mgro00620
Class: Metabolism > Carbohydrate metabolism

Modules complete in this genome
* Phosphate acetyltransferase-acetate kinase pathway, acetyl-CoA => acetate (M00579)
* Pyruvate oxidation, pyruvate => acetyl-CoA (M00307)

Related pathways
* Glycolysis / Gluconeogenesis; Citrate cycle (TCA cycle); Fatty acid biosynthesis; Alanine, aspartate and glutamate metabolism; Glycine, serine and threonine metabolism; Valine, leucine and isoleucine biosynthesis; Lysine biosynthesis; Glyoxylate and dicarboxylate metabolism; Propanoate metabolism; Butanoate metabolism; Nicotinate and nicotinamide metabolism; Biosynthesis of enediyne antibiotics
